Siroheme biosynthesis in Pseudomonas putida KT2440

Class: Porphyrin-containing compound metabolism. Proteins placed by automatic annotation (unreviewed entries).

Other members. Genes: cobA (PP_2090, Q88L45)
